Organism: Arabidopsis thaliana
Source: MapMan bin assignment (MapMan store resource 532)

Component MED2/MED29/MED32 (1):
MED32

Component MED3/MED27 (1):
AT3G09180

Component MED5/MED24/MED33 (2):
- REF4 (reduced epidermal fluorescence 4)
- RFR1 (REF4-related 1)

Component MED14 (1):
SWP

Component MED15 (3):
AT1G15770, AT2G10440, NRB4

Component MED16 (1):
SFR6

Component MED23 (1):
AT1G23230

MapMan bin: RNA biosynthesis > RNA polymerase II-dependent transcription > transcription co-activation > MEDIATOR complex > tail module
Identifier: 15.3.4.4.3
Parent bin: RNA biosynthesis > RNA polymerase II-dependent transcription > transcription co-activation > MEDIATOR complex
Child terms with annotated genes: RNA biosynthesis > RNA polymerase II-dependent transcription > transcription co-activation > MEDIATOR complex > tail module > component MED2/MED29/MED32 (1); RNA biosynthesis > RNA polymerase II-dependent transcription > transcription co-activation > MEDIATOR complex > tail module > component MED3/MED27 (1); RNA biosynthesis > RNA polymerase II-dependent transcription > transcription co-activation > MEDIATOR complex > tail module > component MED5/MED24/MED33 (2); RNA biosynthesis > RNA polymerase II-dependent transcription > transcription co-activation > MEDIATOR complex > tail module > component MED14 (1); RNA biosynthesis > RNA polymerase II-dependent transcription > transcription co-activation > MEDIATOR complex > tail module > component MED15 (3); RNA biosynthesis > RNA polymerase II-dependent transcription > transcription co-activation > MEDIATOR complex > tail module > component MED16 (1); RNA biosynthesis > RNA polymerase II-dependent transcription > transcription co-activation > MEDIATOR complex > tail module > component MED23 (1)
